Fatty Acid Degradation in unclassified Muribaculaceae (metagenomic species pangenome msp_0880)
Subsystem of Gut microbiome atlas model msp_0880, a genome-scale metabolic model of unclassified Muribaculaceae (metagenomic species pangenome msp_0880). It holds 8 reactions.
The model file names no subsystems; reactions are grouped by the subsystem or pathway that their identifiers have in BiGG, VMH, KEGG or MetaCyc, so a group may be only a fragment of its pathway.

- Crotonyl-CoA + FADH2 => FAD + Butyryl-CoA in the cytosol. Butanoyl-CoA:oxygen 2-oxidoreductase (EC 1.3.3.6, 1.3.99.2, 1.3.99.3, 1.3.99.-), no gene assigned.
- FADH2 + (2E)-Hexadecenoyl-CoA => FAD + Palmitoyl-CoA in the cytosol. Palmitoyl-CoA:oxygen 2-oxidoreductase (EC 1.3.3.6, 1.3.99.3, 1.3.99.13, 1.3.99.-), no gene assigned.
- FADH2 + (2E)-Octenoyl-CoA => FAD + Octanoyl-CoA in the cytosol. Octanoyl-CoA:oxygen 2-oxidoreductase (EC 1.3.3.6, 1.3.99.3, 1.3.99.13, 1.3.99.-), no gene assigned.
- FADH2 + (2E)-Dodecenoyl-CoA => FAD + Lauroyl-CoA in the cytosol. Lauroyl-CoA:(acceptor) 2,3-oxidoreductase (EC 1.3.3.6, 1.3.99.3, 1.3.99.13, 1.3.99.-), no gene assigned.
- FADH2 + (2E)-Tetradecenoyl-CoA => FAD + Myristoyl-CoA in the cytosol. Tetradecanoyl-CoA:(acceptor) 2,3-oxidoreductase (EC 1.3.3.6, 1.3.99.3, 1.3.99.13, 1.3.99.-), no gene assigned.
- FADH2 + (2E)-Hexenoyl-CoA => FAD + Hexanoyl-CoA in the cytosol. Hexanoyl-CoA:(acceptor) 2,3-oxidoreductase (EC 1.3.3.6, 1.3.99.2, 1.3.99.3, 1.3.99.13, 1.3.99.-), no gene assigned.
- FADH2 + (2E)-Decenoyl-CoA => FAD + Decanoyl-CoA in the cytosol. Decanoyl-CoA:(acceptor) 2,3-oxidoreductase (EC 1.3.3.6, 1.3.99.3, 1.3.99.13, 1.3.99.-), no gene assigned.
- NAD + Reduced rubredoxin <=> NADH + H+ + Oxidized rubredoxin in the cytosol. Rubredoxin:NAD+ oxidoreductase (EC 1.18.1.1, 1.18.1.4), no gene assigned.